Gut microbiome atlas model msp_0523: Pentose and glucuronate interconversions
Organism: unclassified Alistipes (metagenomic species pangenome msp_0523)
7 reactions.
The model file names no subsystems; reactions are grouped by the subsystem or pathway that their identifiers have in BiGG, VMH, KEGG or MetaCyc, so a group may be only a fragment of its pathway.

- H2O + NADP + 2,5-Dioxopentanoate => NADPH + 2-Oxoglutarate + 2 H+ in the cytosol. 2,5-dioxopentanoate:NADP+ 5-oxidoreductase (EC 1.2.1.26), no gene assigned.
- H2O + 2 NAD + UDP-glucose => 2 NADH + 3 H+ + UDPglucuronate in the cytosol. UDPglucose:NAD+ oxidoreductase (EC 1.1.1.22), no gene assigned.
- D-Altronate => H2O + 2-keto-3-deoxygluconate in the cytosol. D-Altronate hydro-lyase (EC 4.2.1.7), no gene assigned.
- NADH + H+ + 2,5-Diketo-3-deoxy-D-gluconate => NAD + 2-keto-3-deoxygluconate in the cytosol. 2-Dehydro-3-deoxy-D-gluconate:NAD+ 5-oxidoreductase (EC 1.1.1.125, 1.1.1.127), no gene assigned.
- NAD + D-Altronate <=> NADH + H+ + D-Tagaturonate in the cytosol. D-Altronate:NAD+ 3-oxidoreductase (EC 1.1.1.58), no gene assigned.
- H2O + Digalacturonate => 2 D-Galacturonate in the cytosol. rxn05122 (EC 3.2.1.67), no gene assigned.
- H2O + Glucuronide => Alcohol + Glucuronate in the cytosol. beta-D-Glucuronoside glucuronosohydrolase (EC 3.2.1.31), no gene assigned.